# Riboflavin metabolism - Phytophthora infestans
KEGG pathway pif00740
Organism: Phytophthora infestans (Eukaryotes > Protists > Stramenopiles > Oomycetes)
Derived from the reference map by orthology, which does not show that the pathway is active here.
Class: Metabolism > Metabolism of cofactors and vitamins

Riboflavin biosynthesis, plants and bacteria, GTP => riboflavin/FMN/FAD (module M00125, partly present):
Step 1: GTP => 2,5-Diamino-6-(5-phospho-D-ribosylamino)pyrimidin-4(3H)-one. GTP + 4 H2O <=> Formate + 2,5-Diamino-6-(5-phospho-D-ribosylamino)pyrimidin-4(3H)-one + 2 Orthophosphate (R00425, EC 3.5.4.25). Catalysed by 3,4-dihydroxy 2-butanone 4-phosphate synthase / GTP cyclohydrolase II: PITG_14918.
Step 2: 2,5-Diamino-6-(5-phospho-D-ribosylamino)pyrimidin-4(3H)-one => 5-Amino-6-(5'-phosphoribosylamino)uracil. Reaction R03459. No gene is listed for this step.
Step 3: 5-Amino-6-(5'-phosphoribosylamino)uracil => 5-Amino-6-(5'-phospho-D-ribitylamino)uracil. Reaction R03458. No gene is listed for this step.
Step 4: 5-Amino-6-(5'-phospho-D-ribitylamino)uracil => 5-Amino-6-(1-D-ribitylamino)uracil. Reaction R07280. No gene is listed for this step.
Step 5: New starting compound: D-Ribulose 5-phosphate => L-3,4-Dihydroxybutan-2-one 4-phosphate. D-Ribulose 5-phosphate <=> L-3,4-Dihydroxybutan-2-one 4-phosphate + Formate (R07281, EC 4.1.99.12). Catalysed by 3,4-dihydroxy 2-butanone 4-phosphate synthase / GTP cyclohydrolase II: PITG_14918.
Step 6: 5-Amino-6-(1-D-ribitylamino)uracil + L-3,4-Dihydroxybutan-2-one 4-phosphate => 6,7-Dimethyl-8-(D-ribityl)lumazine. 5-Amino-6-(1-D-ribitylamino)uracil + L-3,4-Dihydroxybutan-2-one 4-phosphate <=> 6,7-Dimethyl-8-(D-ribityl)lumazine + 2 H2O + Orthophosphate (R04457, EC 2.5.1.78). Catalysed by 6,7-dimethyl-8-ribityllumazine synthase: PITG_15629, PITG_17133.
Step 7: 6,7-Dimethyl-8-(D-ribityl)lumazine => Riboflavin. 2 6,7-Dimethyl-8-(D-ribityl)lumazine <=> Riboflavin + 5-Amino-6-(1-D-ribitylamino)uracil (R00066, EC 2.5.1.9). Catalysed by riboflavin synthase: PITG_16024.
Step 8: Riboflavin => FMN. ATP + Riboflavin <=> ADP + FMN (R00549, EC 2.7.1.26). Catalysed by riboflavin kinase: PITG_06845.
Step 9: FMN => FAD. Reaction R00161. No gene is listed for this step.

Further reactions:
  FMN => Riboflavin. FMN + H2O <=> Riboflavin + Orthophosphate (R00548, EC 3.1.3.2). Catalysed by tartrate-resistant acid phosphatase type 5: PITG_04891, PITG_07239, PITG_10637, PITG_13082, PITG_18397, PITG_20339.
